IMP biosynthesis via salvage pathway in Vibrio ordalii FS-238

Class: Purine metabolism. Proteins placed by automatic annotation (unreviewed entries).

Sub-pathway: IMP from hypoxanthine
Step 1 of 1: hypoxanthine phosphoribosyltransferase (EC 2.4.2.8). Genes: A1QS_06955 (A0A853R315)
  IMP + diphosphate = hypoxanthine + 5-phospho-alpha-D-ribose 1-diphosphate [RHEA:17973]
  GMP + diphosphate = guanine + 5-phospho-alpha-D-ribose 1-diphosphate [RHEA:25424]

Sub-pathway: IMP from inosine
Step 1 of 1: inosine kinase (EC 2.7.1.73). Genes: gsk (A1QS_15685, A0A853R214)
  inosine + ATP = IMP + ADP + H(+) [RHEA:21140]
  guanosine + ATP = GMP + ADP + H(+) [RHEA:27710]
Step 1 of 1: inosine kinase (EC 2.7.1.73). Genes: gsk (A1QS_11505, A0A853R1V7)
  guanosine + ATP = GMP + ADP + H(+) [RHEA:27710]
  inosine + ATP = IMP + ADP + H(+) [RHEA:21140]
